NAD(+) biosynthesis in Corynebacterium timonense

Class: Cofactor biosynthesis. Proteins placed by automatic annotation (unreviewed entries).

Sub-pathway: iminoaspartate from L-aspartate (oxidase route)
Step 1 of 1: L-aspartate oxidase (EC 1.4.3.16). Genes: SAMN04488539_1102 (A0A1H1PU29)
  L-aspartate + O2 = iminosuccinate + H2O2 [RHEA:25876]

Sub-pathway: nicotinate D-ribonucleotide from nicotinate
Step 1 of 1: nicotinate phosphoribosyltransferase (EC 6.3.4.21). Genes: SAMN04488539_0214 (A0A1H1LHB6)
  5-phospho-alpha-D-ribose 1-diphosphate + nicotinate + ATP + H2O = nicotinate beta-D-ribonucleotide + ADP + phosphate + diphosphate [RHEA:36163]

Sub-pathway: quinolinate from iminoaspartate
Step 1 of 1: quinolinate synthase (EC 2.5.1.72). Genes: nadA (SAMN04488539_1103, A0A1H1PUD4)
  iminosuccinate + dihydroxyacetone phosphate = quinolinate + phosphate + 2 H2O + H(+) [RHEA:25888]

Sub-pathway: nicotinate D-ribonucleotide from quinolinate
Step 1 of 1: nicotinate-nucleotide diphosphorylase (carboxylating) (EC 2.4.2.19). Genes: SAMN04488539_1101 (A0A1H1PTJ2)
  nicotinate beta-D-ribonucleotide + CO2 + diphosphate = quinolinate + 5-phospho-alpha-D-ribose 1-diphosphate + 2 H(+) [RHEA:12733]

Sub-pathway: deamido-NAD(+) from nicotinate D-ribonucleotide
Step 1 of 1: nicotinate-nucleotide adenylyltransferase (EC 2.7.7.18). Genes: nadD (SAMN04488539_0364, A0A1H1LYK8)
  nicotinate beta-D-ribonucleotide + ATP + H(+) = deamido-NAD(+) + diphosphate [RHEA:22860]

Sub-pathway: NAD(+) from deamido-NAD(+) (ammonia route)
Step 1 of 1: NAD(+) synthase (EC 6.3.1.5). Genes: nadE (SAMN04488539_0203, A0A1H1LGV2)
  deamido-NAD(+) + NH4(+) + ATP = AMP + diphosphate + NAD(+) + H(+) [RHEA:21188]
